Organism: Lactococcus fujiensis JCM 16395. Proteins placed by automatic annotation (unreviewed entries).

Sub-pathway: XMP from xanthine
Step 1 of 1: xanthine phosphoribosyltransferase (EC 2.4.2.22). Genes: xpt (RT41_GL001837, A0A2A5RJT0)
  XMP + diphosphate = xanthine + 5-phospho-alpha-D-ribose 1-diphosphate [RHEA:10800]

Pathway: XMP biosynthesis via salvage pathway (purine metabolism) in Lactococcus fujiensis JCM 16395.
